Cationic antimicrobial peptide (CAMP) resistance - Pseudidiomarina andamanensis
KEGG pathway panm01503
Organism: Pseudidiomarina andamanensis (Prokaryotes > Bacteria > other Gammaproteobacteria > Pseudidiomarina)
Derived from the reference map by orthology, which does not show that the pathway is active here.
Only part of this genome's gene assignments is listed here.
Class: Human Diseases > Drug resistance: antimicrobial

Cationic antimicrobial peptides (CAMPs) play an important role in host defense against microbial infection and are key components of the innate immune response. These are found among all classes of life ranging from prokaryotes to humans. In addition to the natural peptides, thousands of synthetic variants have been produced. CAMPs weaken the integrity of the bacterial inner and outer membranes and subsequently kill bacterial cells. On the other hand, bacteria have developed a number of mechanisms against CAMPs. These resistance mechanisms include decreased affinity to CAMPs by substitution of anionic cell surface constituents with cationic molecules; biosynthesis and crosslinking of cell envelope components; external trapping mechanisms that bind or neutralize the CAMPs by direct secretion of proteins, or the release of CAMPs binding molecules from the host cell surface; membrane efflux pumps; and production of peptidases.

Interactions and regulation (reference wiring, genes placed by orthology):
- Key: -> activation, -| inhibition, => induced expression, =| repressed expression, --- binding, -+- dissociation, ..> indirect effect, -/- lost interaction, ... state change.
- D3795_03370 [acrA]/D3795_07095 [acrA] --- D3795_03375 [acrB]
- the complex of D3795_03370 [acrA]/D3795_07095 [acrA] + D3795_03375 [acrB] --- tolC

Genes:
- D3795_03370: efflux RND transporter periplasmic adaptor subunit [K03585]
- D3795_07095: efflux RND transporter periplasmic adaptor subunit [K03585]
- tolC (D3795_05305): outer membrane protein [K12340]
- D3795_03375: efflux RND transporter permease subunit [K18138]
